Organism: Parendozoicomonas haliclonae. Proteins placed by automatic annotation (unreviewed entries).

Sub-pathway: D-ribose 5-phosphate from beta-D-ribopyranose
Step 1 of 2: D-ribose pyranase (EC 5.4.99.62). Genes: rbsD (EHSB41UT_02826, A0A1X7AL76)
  beta-D-ribopyranose = beta-D-ribofuranose [RHEA:25432]
Step 2 of 2: ribokinase (EC 2.7.1.15). Genes: rbsK (EHSB41UT_04604, A0A1X7ATP6)
  D-ribose + ATP = D-ribose 5-phosphate + ADP + H(+) [RHEA:13697]

Pathway: D-ribose degradation (carbohydrate metabolism) in Parendozoicomonas haliclonae.
